Nucleotide salvage

Organism: Drosophila melanogaster
Source: Reactome R-DME-8956321; GO: nucleotide salvage (GO:0043173)

Inferred computationally, by protein orthology, from the curated human pathway; names of forms and residue numbers follow that pathway's proteins.

References, PMID: 4620886

Parent pathway: Nucleotide metabolism
Child pathways:
- Purine salvage
- Pyrimidine salvage

Genes (sub-pathways included) (14): AMPdeam, Ada, Adk2, Aprt, CG16758, CG17224, CG18128, CG3788, CG6330, CG8353, Gs1l, Uck, dnk, l(2)k01209